Organism: Ostreococcus lucimarinus
Source: MapMan bin assignment (Mercator4 X4, Ensembl Plants 39)

PAP10/TrxZ component (1):
OSTLU_37354

PAP11/MURE component (1):
OSTLU_43806

MapMan bin: RNA biosynthesis > organelle machineries > RNA polymerase activities > plastid-encoded RNA polymerase (PEP) complex > essentiell co-factors
Identifier: 15.9.1.2.2
Parent bin: RNA biosynthesis > organelle machineries > RNA polymerase activities > plastid-encoded RNA polymerase (PEP) complex
Child terms with annotated genes: RNA biosynthesis > organelle machineries > RNA polymerase activities > plastid-encoded RNA polymerase (PEP) complex > essentiell co-factors > PAP10/TrxZ component (1); RNA biosynthesis > organelle machineries > RNA polymerase activities > plastid-encoded RNA polymerase (PEP) complex > essentiell co-factors > PAP11/MURE component (1)
